Organism: Hyphomonas adhaerens MHS-3. Proteins placed by automatic annotation (unreviewed entries).

Sub-pathway: pyridoxal 5'-phosphate from pyridoxine 5'-phosphate
Step 1 of 1: pyridoxal 5'-phosphate synthase (EC 1.4.3.5). Genes: pdxH (HAD_08235, A0A069E6E0)
  pyridoxine 5'-phosphate + O2 = pyridoxal 5'-phosphate + H2O2 [RHEA:15149]
  pyridoxamine 5'-phosphate + O2 + H2O = pyridoxal 5'-phosphate + H2O2 + NH4(+) [RHEA:15817]

Pathway: pyridoxal 5'-phosphate salvage (cofactor metabolism) in Hyphomonas adhaerens MHS-3.
